# TOB2
Organism: Homo sapiens
Evidence: text mining, prediction, high-throughput screens or automatic expansion of pathway diagrams; not curated as such by hand
Identifier: Q14106
Protein name: Protein Tob2

Text-mined or predicted regulation:
- E2F4 (Transcription factor E2F4) regulates transcription of TOB2 [HTRIdb, PAZAR, DoRothEA confidence D; PMID 17531812]
- Transcription factors without a cited paper, each regulates transcription of TOB2: CEBPA, FOS, FOXP1, HNF4A, MITF, STAT1, TFAP2C, VDR, ZNF263 [PAZAR, DoRothEA confidence D]; CXXC4, EGR1, ETS1, FOXP2, KLF5, MBD1, MEF2C, MXI1, RFX5, SIX5, SP4 [ReMap, DoRothEA confidence D]; E2F1 [PAZAR, ReMap, DoRothEA confidence B]; NRF1 [HOCOMOCO, JASPAR, ReMap, DoRothEA confidence C]; TAF1, TBP [ENCODE-proximal]